# Lus10028175.g targets

Organism: Linum usitatissimum
Source: PlantRegMap
Method: promoter scan with the factor's binding motif, no further support

Genes with the motif in their promoter (281):
Lus10000467.g, Lus10000586.g, Lus10000661.g, Lus10000712.g, Lus10001266.g, Lus10001752.g, Lus10001800.g, Lus10002184.g, Lus10002505.g, Lus10002506.g, Lus10002547.g, Lus10002573.g, Lus10002670.g, Lus10002786.g, Lus10002797.g, Lus10002863.g, Lus10002977.g, Lus10003120.g, Lus10003174.g, Lus10003310.g, Lus10003729.g, Lus10004038.g, Lus10004439.g, Lus10004440.g, Lus10004531.g,
Lus10004551.g, Lus10004596.g, Lus10004703.g, Lus10004744.g, Lus10004866.g, Lus10005110.g, Lus10005322.g, Lus10005406.g, Lus10005608.g, Lus10005861.g, Lus10005999.g, Lus10006364.g, Lus10006530.g, Lus10006579.g, Lus10006675.g, Lus10006737.g, Lus10006872.g, Lus10006939.g, Lus10007005.g, Lus10007132.g, Lus10007204.g, Lus10007435.g, Lus10007804.g, Lus10007805.g, Lus10007888.g,
Lus10008200.g, Lus10008240.g, Lus10008267.g, Lus10008270.g, Lus10008279.g, Lus10008334.g, Lus10008549.g, Lus10008684.g, Lus10008833.g, Lus10008876.g, Lus10008892.g, Lus10009185.g, Lus10009798.g, Lus10009893.g, Lus10009895.g, Lus10010058.g, Lus10010186.g, Lus10010785.g, Lus10010787.g, Lus10011153.g, Lus10011154.g, Lus10011259.g, Lus10011353.g, Lus10011593.g, Lus10011621.g,
Lus10011803.g, Lus10011925.g, Lus10011988.g, Lus10012430.g, Lus10012536.g, Lus10012799.g, Lus10012949.g, Lus10012999.g, Lus10013018.g, Lus10013034.g, Lus10013149.g, Lus10013239.g, Lus10013365.g, Lus10013461.g, Lus10013462.g, Lus10013524.g, Lus10013542.g, Lus10013625.g, Lus10013812.g, Lus10014069.g, Lus10014105.g, Lus10014253.g, Lus10014271.g, Lus10014272.g, Lus10014561.g,
Lus10014655.g, Lus10014895.g, Lus10015022.g, Lus10015104.g, Lus10015639.g, Lus10015815.g, Lus10016807.g, Lus10016878.g, Lus10016951.g, Lus10017122.g, Lus10017201.g, Lus10017274.g, Lus10017275.g, Lus10017280.g, Lus10017294.g, Lus10017295.g, Lus10017425.g, Lus10017458.g, Lus10017773.g, Lus10017861.g, Lus10018427.g, Lus10018761.g, Lus10018852.g, Lus10019226.g, Lus10019847.g,
Lus10020087.g, Lus10020112.g, Lus10020179.g, Lus10020186.g, Lus10020272.g, Lus10020326.g, Lus10020675.g, Lus10020792.g, Lus10020980.g, Lus10021519.g, Lus10021523.g, Lus10021571.g, Lus10021615.g, Lus10021989.g, Lus10022062.g, Lus10022070.g, Lus10022154.g, Lus10022180.g, Lus10022354.g, Lus10022364.g, Lus10022365.g, Lus10022503.g, Lus10022696.g, Lus10022767.g, Lus10022928.g,
Lus10023004.g, Lus10023197.g, Lus10023364.g, Lus10023699.g, Lus10023746.g, Lus10023776.g, Lus10023791.g, Lus10023937.g, Lus10023946.g, Lus10024136.g, Lus10024174.g, Lus10024440.g, Lus10024593.g, Lus10024600.g, Lus10024642.g, Lus10025066.g, Lus10025173.g, Lus10025288.g, Lus10025298.g, Lus10025327.g, Lus10025370.g, Lus10025513.g, Lus10025618.g, Lus10025973.g, Lus10025974.g,
Lus10026140.g, Lus10026141.g, Lus10026396.g, Lus10026524.g, Lus10026878.g, Lus10027379.g, Lus10027386.g, Lus10027422.g, Lus10027682.g, Lus10027740.g, Lus10027999.g, Lus10028119.g, Lus10028496.g, Lus10028546.g, Lus10028602.g, Lus10028842.g, Lus10028994.g, Lus10029127.g, Lus10029246.g, Lus10029538.g, Lus10029707.g, Lus10029936.g, Lus10030208.g, Lus10030212.g, Lus10030254.g,
Lus10030389.g, Lus10030462.g, Lus10030868.g, Lus10031406.g, Lus10031667.g, Lus10031685.g, Lus10031691.g, Lus10032125.g, Lus10032198.g, Lus10032230.g, Lus10032237.g, Lus10032282.g, Lus10032309.g, Lus10032557.g, Lus10033002.g, Lus10033004.g, Lus10033165.g, Lus10033176.g, Lus10033238.g, Lus10033420.g, Lus10033422.g, Lus10033647.g, Lus10033778.g, Lus10033979.g, Lus10034347.g,
Lus10034886.g, Lus10034976.g, Lus10034978.g, Lus10035196.g, Lus10035578.g, Lus10035662.g, Lus10035835.g, Lus10036072.g, Lus10036146.g, Lus10036253.g, Lus10036263.g, Lus10036366.g, Lus10036418.g, Lus10036618.g, Lus10036627.g, Lus10036654.g, Lus10036902.g, Lus10036919.g, Lus10037020.g, Lus10037065.g, Lus10037247.g, Lus10037445.g, Lus10037612.g, Lus10037817.g, Lus10037844.g,
Lus10038082.g, Lus10038486.g, Lus10038503.g, Lus10038570.g, Lus10038589.g, Lus10038685.g, Lus10038770.g, Lus10039092.g, Lus10039103.g, Lus10039315.g, Lus10039517.g, Lus10039620.g, Lus10039901.g, Lus10039965.g, Lus10040074.g, Lus10040270.g, Lus10040736.g, Lus10041463.g, Lus10041530.g, Lus10041605.g, Lus10041674.g, Lus10041718.g, Lus10041748.g, Lus10042557.g, Lus10042608.g,
Lus10042615.g, Lus10042864.g, Lus10043058.g, Lus10043059.g, Lus10043186.g, Lus10043469.g
